# RNA degradation - Actinomyces viscosus
KEGG pathway avc03018
Organism: Actinomyces viscosus (Prokaryotes > Bacteria > Actinomycetota > Actinomyces)
The steps and any description are KEGG's general ones. This genome's genes are matched to them by orthology.
Class: Genetic Information Processing > Folding, sorting and degradation

The correct processing, quality control and turnover of cellular RNA molecules are critical to many aspects in the expression of genetic information. In eukaryotes, two major pathways of mRNA decay exist and both pathways are initiated by poly(A) shortening of the mRNA. In the 5' to 3' pathway, this is followed by decapping which then permits the 5' to 3' exonucleolytic degradation of transcripts. In the 3' to 5' pathway, the exosome, a large multisubunit complex, plays a key role. The exosome exists in archaeal cells, too. In bacteria, endoribonuclease E, a key enzyme involved in RNA decay and processing, organizes a protein complex called degradosome. RNase E or R interacts with the phosphate-dependent exoribonuclease polynucleotide phosphorylase, DEAD-box helicases, and additional factors in the RNA-degrading complex.

## Genes
  rne (NCTC10951_00426): Ribonuclease E [K08300; EC 3.1.26.12]
  eno (NCTC10951_02656): Enolase [K01689; EC 4.2.1.11]
  pnp (NCTC10951_01105): Polyribonucleotide nucleotidyltransferase [K00962; EC 2.7.7.8]
  deaD (NCTC10951_00692): Cold-shock DEAD box protein A [K05592; EC 5.6.2.7]
  recQ (NCTC10951_01055): ATP-dependent DNA helicase recQ [K03654; EC 5.6.2.4]
  rho (NCTC10951_01387): Transcription termination factor Rho [K03628]
  NCTC10951_00347: Putative ribonuclease J Rv2752c [K12574; EC 3.1.-.-]
  pfkA (NCTC10951_01360): 6-phosphofructokinase [K00850; EC 2.7.1.11]
  dnaK_2 (NCTC10951_02496): Heat shock protein 70 [K04043]
  groL1 (NCTC10951_02555): chaperonin GroEL [K04077; EC 5.6.1.7]
  ppk (NCTC10951_02740): Polyphosphate kinase [K00937; EC 2.7.4.1]
  NCTC10951_01302: polyphosphate kinase 2 [K22468; EC 2.7.4.34]
  cca (NCTC10951_02311): CCA-adding enzyme [K00970; EC 2.7.7.19]
